Organism: Choanephora cucurbitarum. Proteins placed by automatic annotation (unreviewed entries).

Sub-pathway: S-adenosyl-L-methionine from L-methionine
Step 1 of 1: methionine adenosyltransferase (EC 2.5.1.6). Genes: sam1 (A0J61_02451, A0A1C7NKZ6)
  L-methionine + ATP + H2O = S-adenosyl-L-methionine + phosphate + diphosphate [RHEA:21080]

Not placed at a step:
Other members. Genes: mat2b (A0J61_09107, A0A1C7N1F2)

Pathway: S-adenosyl-L-methionine biosynthesis (amino-acid biosynthesis) in Choanephora cucurbitarum.
